Selenocysteinyl-tRNA(Sec) biosynthesis in Halostreptopolyspora alba

Class: Aminoacyl-tRNA biosynthesis. Proteins placed by automatic annotation (unreviewed entries).

Sub-pathway: L-seryl-tRNA(Sec) from L-serine and tRNA(Sec)
Step 1 of 1: serine--tRNA ligase (EC 6.1.1.11). Genes: serS (EFW17_16450, A0A3N0E694)
  tRNA(Ser) + L-serine + ATP = L-seryl-tRNA(Ser) + AMP + diphosphate + H(+) [RHEA:12292]
  tRNA(Sec) + L-serine + ATP = L-seryl-tRNA(Sec) + AMP + diphosphate + H(+) [RHEA:42580]
